EMBL GEMs Mycobacterium aurum NCTC 10437: Redox Metabolism
Organism: Mycobacterium aurum NCTC 10437
8 reactions and 12 genes.
The model file names no subsystems; reactions are grouped by the subsystem or pathway that their identifiers have in BiGG, VMH, KEGG or MetaCyc, so a group may be only a fragment of its pathway.

1. BMNMSHS
   Mycothiol (reduced) + Bimane -> 2 H+ + Bimane conjugated mycothiol (mtb)  (cytosol)

2. Cys-1D-myo-inositol 2-deoxy-D-glucopyranoside synthase
   ATP + L-Cysteine + 1D-myo-inositol 2-deoxy-D-glucopyranoside -> AMP + 2 H+ + Diphosphate + Cys-1D-myo-inositol 2-deoxy-D-glucopyranoside  (cytosol)
   Genes: WP_083443026.1

3. CYTBD2
   2 H+ [cytosol] + Menaquinol 8 [cytosol] + 0.5 O2 [cytosol] -> H2O [cytosol] + Menaquinone 8 [cytosol] + 2 H+ [extracellular space]
   Genes: WP_048633831.1 and WP_048633832.1 and WP_048633833.1 and WP_048633911.1

4. Formyl coa hydrolase, EC 3.1.2.10
   Formyl-CoA + H2O -> CoA + Formate + H+  (cytosol)
   Genes: WP_048634775.1

5. MYCTR
   NADP+ + 2 Mycothiol (reduced) <-> H+ + NADPH + Mycothiol (oxidized - dimer)  (cytosol)
   Genes: WP_048635495.1

6. MYCTR2
   Oxidized glutathione + 2 Mycothiol (reduced) <-> 2 Reduced glutathione + Mycothiol (oxidized - dimer)  (cytosol)
   Genes: WP_048635495.1

7. Peroxidase (multiple substrates), EC 1.11.1.7
   Hydrogen peroxide + Methanol -> Formaldehyde + 2 H2O  (cytosol)
   Genes: WP_048634533.1

8. Aldehyde dehydrogenase  formaldehyde  NAD, EC 1.2.1.46
   Formaldehyde + H2O + NAD+ -> Formate + 2 H+ + NADH  (cytosol)
   Genes: WP_048631824.1 or WP_048631904.1 or WP_048632583.1 or WP_048634315.1